Organism: Glycine max
Source: MapMan bin assignment (PLAZA 5.0)

Component VPS35 (4):
LOC100775573, LOC100778365, LOC100809289, LOC100811902

Component VPS29 (2):
- LOC100306173 (vacuolar sorting protein)
- LOC100816408 (vacuolar protein sorting-associated protein 29)

Component VPS26 (3):
LOC100788855, LOC100813307, LOC100813795

Component VPS26c (2):
LOC121174393 LOC100820593

MapMan bin: Vesicle trafficking > endocytic trafficking > Retromer-mediated protein recycling > Retromer complex
Identifier: 22.4.2.1
Parent bin: Vesicle trafficking > endocytic trafficking > Retromer-mediated protein recycling
Child terms with annotated genes: Vesicle trafficking > endocytic trafficking > Retromer-mediated protein recycling > Retromer complex > component VPS35 (4); Vesicle trafficking > endocytic trafficking > Retromer-mediated protein recycling > Retromer complex > component VPS29 (2); Vesicle trafficking > endocytic trafficking > Retromer-mediated protein recycling > Retromer complex > component VPS26 (3); Vesicle trafficking > endocytic trafficking > Retromer-mediated protein recycling > Retromer complex > component VPS26c (2)
